Mureine biosynthesis in Candidatus Nesciobacter abundans

Genome GCF_960610765.1 (Alphaproteobacteria); 10 of 11 orthologous groups present.

- MurA, UDP-N-acetylglucosamine enolpyruvyl transferase (COG0766; EC 2.5.1.7): Q5948_RS00475 (WP_148972300.1, 438 aa)
  phosphoenolpyruvate + UDP-N-acetyl-alpha-D-glucosamine = UDP-N-acetyl-3-O-(1-carboxyvinyl)-alpha-D-glucosamine + phosphate
- MurB, UDP-N-acetylmuramate dehydrogenase (COG0812; 1.3.1.98): Q5948_RS01370 (WP_148971968.1, 279 aa)
  UDP-N-acetyl-alpha-D-muramate + NADP(+) = UDP-N-acetyl-3-O-(1-carboxyvinyl)-alpha-D-glucosamine + NADPH + H(+)
- MurC, UDP-N-acetylmuramate-alanine ligase (COG0773; EC 6.3.2.8): Q5948_RS02600 (WP_148972194.1, 545 aa)
  UDP-N-acetyl-alpha-D-muramate + L-alanine + ATP = UDP-N-acetyl-alpha-D-muramoyl-L-alanine + ADP + phosphate + H(+)
- MurD, UDP-N-acetylmuramoylalanine-D-glutamate ligase (COG0771; EC 6.3.2.9): Q5948_RS00905 (WP_148972371.1, 573 aa)
  UDP-N-acetyl-alpha-D-muramoyl-L-alanine + D-glutamate + ATP = UDP-N-acetyl-alpha-D-muramoyl-L-alanyl-D-glutamate + ADP + phosphate + H(+)
- MurE, UDP-N-acetylmuramyl tripeptide synthase (COG0769; EC 6.3.2.13): Q5948_RS02000 (WP_148972082.1, 581 aa)
  UDP-N-acetyl-alpha-D-muramoyl-L-alanyl-D-glutamate + meso-2,6-diaminopimelate + ATP = UDP-N-acetyl-alpha-D-muramoyl-L-alanyl-gamma-D-glutamyl-meso-2,6-diaminopimelate + ADP + phosphate + H(+)
- MurF, UDP-N-acetylmuramyl pentapeptide synthase (COG0770; EC 6.3.2.10): Q5948_RS00895 (WP_148972369.1, 451 aa)
  UDP-N-acetyl-alpha-D-muramoyl-L-alanyl-gamma-D-glutamyl-L-lysine + D-alanyl-D-alanine + ATP = UDP-N-acetyl-alpha-D-muramoyl-L-alanyl-gamma-D-glutamyl-L-lysyl-D-alanyl-D-alanine + ADP + phosphate + H(+)
- Rfe, UDP-N-acetylmuramyl pentapeptide phosphotransferase/UDP-N-acetylglucosamine-1-phosphate transferase (COG0472; EC 2.7.8.13): Q5948_RS00900 (WP_148972370.1, 373 aa)
  UDP-N-acetyl-alpha-D-muramoyl-L-alanyl-gamma-D-glutamyl-L-lysyl-D-alanyl-D-alanine + di-trans,octa-cis-undecaprenyl phosphate = Mur2Ac(oyl-L-Ala-gamma-D-Glu-L-Lys-D-Ala-D-Ala)-di-trans,octa-cis-undecaprenyl diphosphate + UMP
- MurG, UDP-N-acetylglucosamine:LPS N-acetylglucosamine transferase (COG0707; EC 2.4.1.227): Q5948_RS02605 (WP_148972195.1, 399 aa)
  Mur2Ac(oyl-L-Ala-gamma-D-Glu-L-Lys-D-Ala-D-Ala)-di-trans,octa-cis-undecaprenyl diphosphate + UDP-N-acetyl-alpha-D-glucosamine = beta-D-GlcNAc-(1->4)-Mur2Ac(oyl-L-Ala-gamma-D-Glu-L-Lys-D-Ala-D-Ala)-di-trans,octa-cis-undecaprenyl diphosphate + UDP + H(+)
- DdlA, D-alanine-D-alanine ligase (COG1181; EC 6.3.2.4): Q5948_RS01375 (WP_148971969.1, 332 aa)
  2 D-alanine + ATP = D-alanyl-D-alanine + ADP + phosphate + H(+)
- Alr, Alanine racemase (COG0787; EC 5.1.1.1): Q5948_RS02230 (WP_148972123.1, 367 aa)
  L-alanine = D-alanine
Not found in this genome: MurI (COG0796)
